Purine nucleoside salvage in Novilysobacter ciconiae

Class: Purine metabolism. Proteins placed by automatic annotation (unreviewed entries).

Member: purine-nucleoside phosphorylase (EC 2.4.2.1). Genes: INQ41_09595 (A0A7S6UEQ2)
  a purine D-ribonucleoside + phosphate = a purine nucleobase + alpha-D-ribose 1-phosphate [RHEA:19805]
